L-histidine biosynthesis in Thiosulfativibrio zosterae

Class: Amino-acid biosynthesis. Proteins placed by automatic annotation (unreviewed entries).

Sub-pathway: L-histidine from 5-phospho-alpha-D-ribose 1-diphosphate
Step 1 of 9: ATP phosphoribosyltransferase (EC 2.4.2.17). Genes: hisG (THMIRHAT_09680, A0A6F8PM88)
  1-(5-phospho-beta-D-ribosyl)-ATP + diphosphate = 5-phospho-alpha-D-ribose 1-diphosphate + ATP [RHEA:18473]
Step 2 of 9: phosphoribosyl-ATP diphosphatase (EC 3.6.1.31). Genes: hisE (THMIRHAT_02150, A0A6F8PK45)
  1-(5-phospho-beta-D-ribosyl)-ATP + H2O = 1-(5-phospho-beta-D-ribosyl)-5'-AMP + diphosphate + H(+) [RHEA:22828]
Step 3 of 9: phosphoribosyl-AMP cyclohydrolase (EC 3.5.4.19); phosphoribosyl-ATP diphosphatase (EC 3.6.1.31). Genes: hisI (THMIRHAT_03920, A0A6F8PKN9)
  1-(5-phospho-beta-D-ribosyl)-5'-AMP + H2O = 1-(5-phospho-beta-D-ribosyl)-5-[(5-phospho-beta-D-ribosylamino)methylideneamino]imidazole-4-carboxamide [RHEA:20049]
  1-(5-phospho-beta-D-ribosyl)-ATP + H2O = 1-(5-phospho-beta-D-ribosyl)-5'-AMP + diphosphate + H(+) [RHEA:22828]
Step 4 of 9: 1-(5-phosphoribosyl)-5-[(5-phosphoribosylamino)methylideneamino]imidazole-4-carboxamide isomerase (EC 5.3.1.16). Genes: hisA (THMIRHAT_02170, A0A6F8PK38)
  1-(5-phospho-beta-D-ribosyl)-5-[(5-phospho-beta-D-ribosylamino)methylideneamino]imidazole-4-carboxamide = 5-[(5-phospho-1-deoxy-D-ribulos-1-ylimino)methylamino]-1-(5-phospho-beta-D-ribosyl)imidazole-4-carboxamide [RHEA:15469]
Step 5 of 9: imidazole glycerol-phosphate synthase (EC 4.3.2.10). Genes: hisF1 (THMIRHAT_02160, A0A6F8PKE8)
  5-[(5-phospho-1-deoxy-D-ribulos-1-ylimino)methylamino]-1-(5-phospho-beta-D-ribosyl)imidazole-4-carboxamide + L-glutamine = D-erythro-1-(imidazol-4-yl)glycerol 3-phosphate + 5-amino-1-(5-phospho-beta-D-ribosyl)imidazole-4-carboxamide + L-glutamate + H(+) [RHEA:24793]
Step 5 of 9: imidazole glycerol-phosphate synthase (EC 4.3.2.10); glutaminase (EC 3.5.1.2). Genes: hisH (THMIRHAT_02180, A0A6F8PK46)
  5-[(5-phospho-1-deoxy-D-ribulos-1-ylimino)methylamino]-1-(5-phospho-beta-D-ribosyl)imidazole-4-carboxamide + L-glutamine = D-erythro-1-(imidazol-4-yl)glycerol 3-phosphate + 5-amino-1-(5-phospho-beta-D-ribosyl)imidazole-4-carboxamide + L-glutamate + H(+) [RHEA:24793]
  L-glutamine + H2O = L-glutamate + NH4(+) [RHEA:15889]
Step 6 of 9: imidazoleglycerol-phosphate dehydratase (EC 4.2.1.19). Genes: hisB (THMIRHAT_02190, A0A6F8PK42)
  D-erythro-1-(imidazol-4-yl)glycerol 3-phosphate = 3-(imidazol-4-yl)-2-oxopropyl phosphate + H2O [RHEA:11040]
Step 7 of 9: histidinol-phosphate transaminase (EC 2.6.1.9). Genes: hisC1 (THMIRHAT_01750, A0A6F8PK06), hisC2 (THMIRHAT_13350, A0A6F8PNA3)
  L-histidinol phosphate + 2-oxoglutarate = 3-(imidazol-4-yl)-2-oxopropyl phosphate + L-glutamate [RHEA:23744]
Step 9 of 9: histidinol dehydrogenase (EC 1.1.1.23). Genes: hisD (THMIRHAT_09690, A0A6F8PM91)
  L-histidinol + 2 NAD(+) + H2O = L-histidine + 2 NADH + 3 H(+) [RHEA:20641]

Not placed at a step:
Other members. Genes: hisZ (THMIRHAT_15810, A0A6F8PP08)
